Organism: Streptococcus periodonticum. Proteins placed by automatic annotation (unreviewed entries).

Member: UTP--glucose-1-phosphate uridylyltransferase (EC 2.7.7.9). Genes: galU (EHW89_08010, A0A3S9MT70)
  alpha-D-glucose 1-phosphate + UTP + H(+) = UDP-alpha-D-glucose + diphosphate [RHEA:19889]

Pathway: nucleotide-sugar metabolism (carbohydrate metabolism) in Streptococcus periodonticum.
